Selenocompound metabolism - Rodentibacter caecimuris
KEGG pathway rhey00450
Organism: Rodentibacter caecimuris (Prokaryotes > Bacteria > other Gammaproteobacteria > Rodentibacter)
Genes are placed on KEGG's reference pathway by orthology. The organism may not use every step.
Class: Metabolism > Metabolism of other amino acids

[Reactions]
* Hydrogen selenide => Selenophosphoric acid. ATP + Hydrogen selenide + H2O <=> AMP + Selenophosphoric acid + Orthophosphate (R03595, EC 2.7.9.3). Catalysed by selenide, water dikinase: selD (FEE42_11980).
* L-Seryl-tRNA(Sec) + Selenophosphoric acid => L-Selenocysteinyl-tRNA(Sec). L-Seryl-tRNA(Sec) + Selenophosphoric acid <=> L-Selenocysteinyl-tRNA(Sec) + Orthophosphate (R08219, EC 2.9.1.1). Catalysed by L-seryl-tRNA(Ser) seleniumtransferase: FEE42_08750.
* L-Selenocysteine => L-Selenocystathionine. O-Phosphorylhomoserine + L-Selenocysteine <=> L-Selenocystathionine + Orthophosphate (R04944, EC 2.5.1.48). Catalysed by cystathionine gamma-synthase: FEE42_12065.
* L-Selenocystathionine => Selenohomocysteine. L-Selenocystathionine + H2O <=> Selenohomocysteine + Ammonia + Pyruvate (R04941, EC 4.4.1.13). Catalysed by cysteine-S-conjugate beta-lyase: metC (FEE42_12165).
* Selenohomocysteine => L-Selenomethionine. Selenohomocysteine + 5-Methyltetrahydropteroyltri-L-glutamate <=> L-Selenomethionine + Tetrahydropteroyltri-L-glutamate (R09365, EC 2.1.1.13, 2.1.1.14). Catalysed by 5-methyltetrahydrofolate--homocysteine methyltransferase: metH (FEE42_05990); 5-methyltetrahydropteroyltriglutamate--homocysteine methyltransferase: metE (FEE42_01925).
* L-Selenomethionine => Selenomethionyl-tRNA(Met). ATP + L-Selenomethionine + tRNA(Met) <=> AMP + Diphosphate + Selenomethionyl-tRNA(Met) (R04773, EC 6.1.1.10). Catalysed by methionyl-tRNA synthetase: metG (FEE42_02410).
* L-Selenocysteine => L-Selenocystathionine. O-Succinyl-L-homoserine + L-Selenocysteine <=> L-Selenocystathionine + Succinate (R04946, EC 2.5.1.48). Catalysed by cystathionine gamma-synthase: FEE42_12065.
* Selenite => Hydrogen selenide. Hydrogen selenide + 3 NADP+ + 3 H2O <=> Selenite + 3 NADPH + 5 H+ (R03596, EC 1.8.1.9). Catalysed by thioredoxin reductase (NADPH): trxB (FEE42_11945).
* Methylselenic acid => Methaneselenol. 2 NADPH + 2 H+ + Methylselenic acid <=> 2 NADP+ + 2 H2O + Methaneselenol (R09372, EC 1.8.1.9). Catalysed by thioredoxin reductase (NADPH): trxB.

[Compounds on the reference map, across all species]
Protein; L-Alanine; Hydrogen selenide; Dimethyl selenide; Selenophosphoric acid; L-Selenomethionine; Selenomethionyl-tRNA(Met); Selenite; Adenylyl selenate; L-Selenocysteine; Se-Methyl-L-selenocysteine; Se-Methylselenomethionine; gamma-Glutamyl-Se-methylselenocysteine; Selenate; Selenohomocysteine; L-Selenocystathionine; Methaneselenol; L-Seryl-tRNA(Sec); L-Selenocysteinyl-tRNA(Sec); O-Phosphoseryl-tRNA(Sec); Selenodiglutathione; Glutathioselenol; Trimethylselenonium; 1-Methylseleno-N-acetyl-D-galactosamine; Methylselenic acid; Methylselenopyruvate; Methylselenocysteine Se-oxide
